L-asparagine degradation I

Organism: Brassica rapa FPsc
Source: Brapa_fpscCyc enzyme list, placed on PMN pathways by enzyme name (computationally predicted pathway/genome database)

Reactions in order:
1. L-asparagine + H2O => L-aspartate + ammonium (EC 3.5.1.38, 3.5.1.1; ASPARAGHYD-RXN; location: periplasm (sensu Gram-negative Bacteria), cytosol)
   enzyme: L-asparaginase, encoded by Brara.C04268
   enzyme: asparaginase, encoded by Brara.B00962, Brara.E02537, Brara.A03076, Brara.J02454, Brara.J02455, Brara.I00036

Genes (7): Brara.C04268, Brara.B00962, Brara.E02537, Brara.A03076, Brara.J02454, Brara.J02455, Brara.I00036

Identifier: ASPARAGINE-DEG1-PWY
Pathway class: L-asparagine Degradation
Evidence in the reference record: experimental

Summary (from the reference record of this pathway):
Asparagine is the first amino acid discovered in plants. It is the major nitrogen transport and storage compound. In plants, asparagine is further metabolized in two routes, via asparaginase (see asparagine degradation I) or asparagine aminotransferase (see asparagine degradation II). Studies in pea suggested that the predominant route differs in different tissues. The asparaginase pathway predominates in seeds, whereas the aminotransferase pathway predominates in leaves. In the asparaginase pathway, as depicted here, asparagine is deaminated to release aspartate and ammonia. The liberated ammonia is reassimilated and utilized in synthesis of all nitrogen-containing-compounds of the cell and in particular the amino acids. In plants, there is no evidence that the other product aspartate is further metabolized to phosphoenolpyruvate as depicted in the MetaCyc human pathway (asparagine degradation I).
